Organism: Rattus norvegicus (translated from human by orthology)
Evidence: text mining, prediction, high-throughput screens or automatic expansion of pathway diagrams; not curated as such by hand

Text-mined or predicted regulation:
1. Transcription factors without a cited paper, each regulates transcription of [this gene product]: E2f4 [ENCODE-proximal, PAZAR, DoRothEA confidence D]; Esr1, Ets1, Fos, Tfap2c [PAZAR, DoRothEA confidence D]

Target: ENSRNOG00000069425
Identifier: A0A8I5ZVZ8